A KEGG organism pathway
Organism: Phycobium rhodophyticola (Prokaryotes > Bacteria > Alphaproteobacteria > Phycobium)
Derived from the reference map by orthology, which does not show that the pathway is active here.
Only part of this genome's gene assignments is listed here.

## Reactions
Propanoyl-CoA <=> Propionyladenylate. Propionyladenylate + CoA <=> AMP + Propanoyl-CoA (R00926, EC 6.2.1.1, 6.2.1.17). Catalysed by acetyl-CoA synthetase: acs (N4R57_11025); propionyl-CoA synthetase: prpE (N4R57_16895).
Propionyladenylate <=> Propanoate. ATP + Propanoate <=> Diphosphate + Propionyladenylate (R01354, EC 6.2.1.1, 6.2.1.17). Catalysed by acetyl-CoA synthetase: acs; propionyl-CoA synthetase: prpE.
Enzyme N6-(dihydrolipoyl)lysine => Enzyme N6-(lipoyl)lysine. Enzyme N6-(dihydrolipoyl)lysine + NAD+ <=> Enzyme N6-(lipoyl)lysine + NADH + H+ (R07618, EC 1.8.1.4). Catalysed by dihydrolipoyl dehydrogenase: lpdA (N4R57_12280), lpdA (N4R57_14485).
Propenoyl-CoA => Propanoyl-CoA. Propanoyl-CoA + NADP+ <=> Propenoyl-CoA + NADPH + H+ (R00919, EC 1.3.1.-). Catalysed by acrylyl-CoA reductase (NADPH): acuI (N4R57_12100).
Acetyl-CoA => Malonyl-CoA. ATP + Acetyl-CoA + HCO3- <=> ADP + Orthophosphate + Malonyl-CoA (R00742, EC 6.4.1.2). Catalysed by acetyl-CoA carboxylase, biotin carboxylase subunit: accC (N4R57_12750); acetyl-CoA carboxylase carboxyl transferase subunit beta: accD (N4R57_01805).
Succinate <=> Succinyl-CoA. ATP + Succinate + CoA <=> ADP + Orthophosphate + Succinyl-CoA (R00405, EC 6.2.1.5). Catalysed by succinyl-CoA synthetase alpha subunit: sucD (N4R57_14460); succinyl-CoA synthetase beta subunit: sucC (N4R57_14450).

Name of this pathway: Propanoate metabolism - Phycobium rhodophyticola
KEGG pathway prhd00640
Class: Metabolism > Carbohydrate metabolism
